A KEGG organism pathway
Organism: Aureimonas sp. SA4125 (Prokaryotes > Bacteria > Alphaproteobacteria > Aureimonas)
The steps and any description are KEGG's general ones. This genome's genes are matched to them by orthology.

[Reactions]
  trans-Cinnamate => cis-3-(3-Carboxyethenyl)-3,5-cyclohexadiene-1,2-diol. trans-Cinnamate + Oxygen + NADH + H+ <=> cis-3-(3-Carboxyethenyl)-3,5-cyclohexadiene-1,2-diol + NAD+ (R06783, EC 1.14.12.19). Catalysed by 3-phenylpropionate/trans-cinnamate dioxygenase ferredoxin reductase component: Sa4125_35220.
  5-Carboxy-2-pentenoyl-CoA => (3S)-3-Hydroxyadipyl-CoA. 5-Carboxy-2-pentenoyl-CoA + H2O <=> (3S)-3-Hydroxyadipyl-CoA (R06942, EC 4.2.1.17). Catalysed by enoyl-CoA hydratase: Sa4125_46890.
  (3S)-3-Hydroxyadipyl-CoA => 3-Oxoadipyl-CoA. (3S)-3-Hydroxyadipyl-CoA + NAD+ <=> 3-Oxoadipyl-CoA + NADH + H+ (R06941, EC 1.1.1.157). Catalysed by 3-hydroxybutyryl-CoA dehydrogenase: Sa4125_36950.
  Phenylpropanoate => cis-3-(Carboxy-ethyl)-3,5-cyclo-hexadiene-1,2-diol. Phenylpropanoate + Oxygen + NADH + H+ <=> cis-3-(Carboxy-ethyl)-3,5-cyclo-hexadiene-1,2-diol + NAD+ (R06782, EC 1.14.12.19). Catalysed by 3-phenylpropionate/trans-cinnamate dioxygenase ferredoxin reductase component: Sa4125_35220.
  Phenylpyruvate <=> L-Phenylalanine. L-Phenylalanine + 2-Oxoglutarate <=> Phenylpyruvate + L-Glutamate (R00694, EC 2.6.1.1, 2.6.1.9). Catalysed by aspartate aminotransferase: aatA (Sa4125_33230); histidinol-phosphate aminotransferase: Sa4125_13000, hisC (Sa4125_36780).
  D-Phenylalanine => Phenylpyruvate. D-Phenylalanine + H2O + Quinone <=> Phenylpyruvate + Ammonia + Hydroquinone (R01374, EC 1.4.5.1). Catalysed by D-amino-acid dehydrogenase: dadA3 (Sa4125_36130).
  D-Phenylalanine <=> Phenylpyruvate. D-Phenylalanine + 2-Oxoglutarate <=> Phenylpyruvate + D-Glutamate (R01582, EC 2.6.1.21). Catalysed by D-alanine transaminase: Sa4125_14330.
  2-Phenylacetamide => Phenylacetic acid. 2-Phenylacetamide + H2O <=> Phenylacetic acid + Ammonia (R02540, EC 3.5.1.4). Catalysed by amidase: Sa4125_16640, Sa4125_27260, amiD (Sa4125_27270).

Name of this pathway: Phenylalanine metabolism - Aureimonas sp. SA4125
KEGG pathway auz00360
Class: Metabolism > Amino acid metabolism
